A KEGG organism pathway
Organism: Sinocyclocheilus rhinocerous (Eukaryotes > Animals > Fishes > Cypriniformes)
The steps and any description are KEGG's general ones. This genome's genes are matched to them by orthology.

Interactions and regulation (reference wiring, genes placed by orthology):
* Key: -> activation, -| inhibition, => induced expression, =| repressed expression, --- binding, -+- dissociation, ..> indirect effect, -/- lost interaction, ... state change.
* 107727414 [HCFC1] group (107727414 [HCFC1], 107727831 [HCFC1], 107743103 [HCFC1], 107749508 [HCFC1]) => mmachc
* 107741242 [MMAB]/107752154 [MMAB] -> Cob(II)alamin (binding/association)
* Cobamide coenzyme -> 107726528 [MUT]/107726757 [MUT]
* Cobamide coenzyme --- mmaa/107742549 [MMAA]
* mmaa/107742549 [MMAA] --- 107726528 [MUT]/107726757 [MUT]
* Hydroxocobalamin/Cyanocobalamin/Methylcobalamin -> mmachc (binding/association)
* Cob(II)alamin --- mmadhca group (mmadhca, 107723693 [MMADHC], 107725215 [MMADHC], 107754238 [MMADHC])
* Cob(II)alamin -> mmadhca group (binding/association)
* mmadhca group ... Cob(II)alamin
* [Methionine synthase]-cob(II)alamin -> 107727200 [MTRR]/107741721 [MTRR] (binding/association)

Genes:
* mtr (107715376): methionine synthase [K00548; EC 2.1.1.13]
* 107727200: methionine synthase reductase-like [K00597; EC 1.16.1.8]
* 107741721: methionine synthase reductase-like [K00597; EC 1.16.1.8]
* 107741242: cob(I)yrinic acid a,c-diamide adenosyltransferase, mitochondrial-like isoform X1 [K00798; EC 2.5.1.17]
* 107752154: cob(I)yrinic acid a,c-diamide adenosyltransferase, mitochondrial-like isoform X1 [K00798; EC 2.5.1.17]
* 107726528: methylmalonyl-CoA mutase, mitochondrial-like [K01847; EC 5.4.99.2]
* 107726757: methylmalonyl-CoA mutase, mitochondrial-like isoform X1 [K01847; EC 5.4.99.2]
* abcd4 (107717496): ATP-binding cassette sub-family D member 4 isoform X1 [K05678; EC 7.6.2.8]
* 107732056: ATP-binding cassette sub-family D member 4-like [K05678; EC 7.6.2.8]
* mmaa (107734573): GTPase [K07588; EC 3.6.5.-]
* 107742549: GTPase [K07588; EC 3.6.5.-]
* prdx1 (107722075): peroxiredoxin-1 [K13279; EC 1.11.1.24]
* 107757043: peroxiredoxin-1-like [K13279; EC 1.11.1.24]
* mmachc (107757670): methylmalonic aciduria and homocystinuria type C protein isoform X1 [K14618; EC 1.16.1.6, 2.5.1.151]
* 107727414: host cell factor 1-like isoform X1 [K14966]
* 107727831: host cell factor 1-like [K14966]
* 107743103: host cell factor 1-like isoform X1 [K14966]
* 107749508: host cell factor 1-like [K14966]
* 107741390: THAP domain-containing protein 11-like [K23211]
* thap11 (107750534): THAP domain-containing protein 11 [K23211]
* 107723693: methylmalonic aciduria and homocystinuria type D homolog, mitochondrial-like isoform X1 [K26006]
* 107725215: methylmalonic aciduria and homocystinuria type D protein, mitochondrial-like isoform X1 [K26006]
* mmadhca (107739332): methylmalonic aciduria and homocystinuria type D homolog, mitochondrial-like [K26006]
* 107754238: methylmalonic aciduria and homocystinuria type D homolog, mitochondrial-like [K26006]

This pathway is Cobalamin transport and metabolism - Sinocyclocheilus rhinocerous.
KEGG pathway srx04980
Class: Organismal Systems > Digestive system
